Organism: Sphingorhabdus pulchriflava. Proteins placed by automatic annotation (unreviewed entries).

Member: diacylglycerol O-acyltransferase (EC 2.3.1.20). Genes: DXH95_01275 (A0A371BFC3)
  an acyl-CoA + a 1,2-diacyl-sn-glycerol = a triacyl-sn-glycerol + CoA [RHEA:10868]

Pathway: triacylglycerol biosynthesis (glycerolipid metabolism) in Sphingorhabdus pulchriflava.
